Organism: Zostera marina
Source: MapMan bin assignment (PLAZA 5.0)

Genes assigned to this bin (1):
- Zosma04g25970

MapMan bin: Protein biosynthesis > organelle machinery > plastidial ribosome > large ribosomal subunit proteome > component psRPL28
Identifier: 17.7.2.1.24
Parent bin: Protein biosynthesis > organelle machinery > plastidial ribosome > large ribosomal subunit proteome
